alpha-Linolenic acid metabolism - Viridibacillus arvi
KEGG pathway vij00592
Organism: Viridibacillus arvi (Prokaryotes > Bacteria > Bacilli > Viridibacillus)
Genes are placed on KEGG's reference pathway by orthology. The organism may not use every step.
Class: Metabolism > Lipid metabolism

## Reactions
* 3-Oxo-OPC8-CoA => OPC6-CoA. OPC6-CoA + Acetyl-CoA <=> CoA + 3-Oxo-OPC8-CoA (R07891, EC 2.3.1.16). Catalysed by acetyl-CoA acyltransferase: JNUCC6_10015, JNUCC6_10775.
* 3-Oxo-OPC6-CoA => OPC4-CoA. OPC4-CoA + Acetyl-CoA <=> CoA + 3-Oxo-OPC6-CoA (R07895, EC 2.3.1.16). Catalysed by acetyl-CoA acyltransferase: JNUCC6_10015, JNUCC6_10775.
* 3-Oxo-OPC4-CoA => (+)-7-Isojasmonic acid CoA. (+)-7-Isojasmonic acid CoA + Acetyl-CoA <=> CoA + 3-Oxo-OPC4-CoA (R07899, EC 2.3.1.16). Catalysed by acetyl-CoA acyltransferase: JNUCC6_10015, JNUCC6_10775.
